Telomere Extension By Telomerase

Organism: Saccharomyces cerevisiae
Source: Reactome R-SCE-171319; GO: telomere maintenance via telomerase (GO:0007004)

Inferred computationally, by protein orthology, from the curated human pathway; names of forms and residue numbers follow that pathway's proteins.

References, PMID: 15189140, 14685173

Parent pathway: Extension of Telomeres

Steps:

1. DKC1 binds SHQ1
Inputs: SHQ1 + CBF5
Outputs: DKC1:SHQ1
Takes place in: nucleoplasm
Where:
  DKC1:SHQ1 = complex of SHQ1, CBF5
References, PMID: 19734544, 19383767, 29178645

Genes (2): CBF5, SHQ1